# Longevity regulating pathway - multiple species - Bradysia coprophila
KEGG pathway bcoo04213
Organism: Bradysia coprophila (Eukaryotes > Animals > Insects > Diptera)
Genes are placed on KEGG's reference pathway by orthology. The organism may not use every step.
Class: Organismal Systems > Aging

[Interactions and regulation (reference wiring, genes placed by orthology)]
  119076659 [INSR]/119079992 [INSR]/119079993 [INSR] activates chico.
  chico activates Pi3K92E/Pi3K21B.
  Pi3K92E/Pi3K21B activates Phosphatidylinositol-3,4,5-trisphosphate.
  Phosphatidylinositol-3,4,5-trisphosphate activates Akt.
  Akt activates rut group (rut, Ac76E, Ac3, Ac78C, Ac13E).
  Akt inhibits foxo by phosphorylation.
  Akt activates mTor/raptor by phosphorylation.
  Akt indirectly activates AMPKalpha/alc.
  rut group activates 3',5'-Cyclic AMP.
  3',5'-Cyclic AMP activates Pka-C1/119069136 [PKA].
  Pka-C1/119069136 [PKA] inhibits foxo by phosphorylation.
  foxo induces expression of Sod2, 119066015 [katE] group (119066015 [katE], 119073208 [katE], 119073210 [katE], 119073319 [katE], 119073850 [katE], 119073851 [katE], 119075074 [katE], 119078664 [katE], 119080294 [katE], 119082051 [katE], 119083670 [katE], 119083672 [katE], 119084214 [katE]) and Atg5.
  AMPKalpha/alc inhibits mTor/raptor.
  mTor/raptor activates S6k by phosphorylation.
  Ras85D/119085786 [KRAS] activates Pi3K92E/Pi3K21B.
  foxo induces expression of Sod2 group (Sod2, Sod1, Sod3, Sodq, 119072196 [SOD1], 119079682 [SOD1], 119083988 [SOD1]) and Hsc70-4 group (Hsc70-4, l(2)efl, 119068977 [HSPA1_6_8], 119070753 [HSPA1_6_8], 119070754 [HSPA1_6_8], 119072554 [HSPA1_6_8], 119073339 [HSPA1_6_8], 119077369 [HSPA1_6_8], 119066796 [CRYAB]).
  mTor/raptor inhibits Thor.
  Thor induces expression of Sod2 group and Hsc70-4 group.
  119085052 [SIRT1] activates foxo.
  HDAC1 indirectly inhibits 119085052 [SIRT1].
  119076659 [INSR]/119079992 [INSR]/119079993 [INSR] activates Pi3K92E.
  chico activates Pi3K92E.
  Pi3K92E activates Phosphatidylinositol-3,4,5-trisphosphate.
  S6k inhibits 119068191 [FOXA2].
  119068191 [FOXA2] induces expression of Sod2 and 119066015 [katE] group.
  Ras85D/119085786 [KRAS] activates ACXD.
  ACXD activates 3',5'-Cyclic AMP.

[Genes]
  Pi3K92E (119079340): phosphatidylinositol 4,5-bisphosphate 3-kinase catalytic subunit beta isoform [K00922; EC 2.7.1.153]
  ACXD (119084835): adenylyl cyclase X E [K01768; EC 4.6.1.1]
  Pi3K21B (119085220): phosphatidylinositol 3-kinase regulatory subunit gamma [K02649]
  119068977: heat shock 70 kDa protein cognate 2-like [K03283]
  119070753: heat shock protein 70 B2-like [K03283]
  119070754: heat shock protein 70 B2-like [K03283]
  119072554: heat shock protein 70 B2-like [K03283]
  Hsc70-4 (119072742): heat shock 70 kDa protein cognate 4 [K03283]
  119073339: heat shock cognate 71 kDa protein-like [K03283]
  119077369: heat shock 70 kDa protein-like [K03283]
  119066015: catalase-like [K03781; EC 1.11.1.6]
  119073208: vegetative catalase-like [K03781; EC 1.11.1.6]
  119073210: catalase-like [K03781; EC 1.11.1.6]
  119073319: catalase-like [K03781; EC 1.11.1.6]
  119073850: catalase-like [K03781; EC 1.11.1.6]
  119073851: catalase-like [K03781; EC 1.11.1.6]
  119075074: catalase-like [K03781; EC 1.11.1.6]
  119078664: catalase-like [K03781; EC 1.11.1.6]
  119080294: catalase-like [K03781; EC 1.11.1.6]
  119082051: catalase-like [K03781; EC 1.11.1.6]
  119083670: catalase-like [K03781; EC 1.11.1.6]
  119083672: catalase-like [K03781; EC 1.11.1.6]
  119084214: catalase-like [K03781; EC 1.11.1.6]
  119069136: cAMP-dependent protein kinase catalytic subunit alpha-like [K04345; EC 2.7.11.11]
  Pka-C1 (119082316): cAMP-dependent protein kinase catalytic subunit 1 [K04345; EC 2.7.11.11]
  Akt (119076679): RAC serine/threonine-protein kinase [K04456; EC 2.7.11.1]
  119076659: insulin-like receptor isoform X1 [K04527; EC 2.7.10.1]
  119079992: insulin-like receptor isoform X1 [K04527; EC 2.7.10.1]
  119079993: insulin-like receptor [K04527; EC 2.7.10.1]
  Sod2 (119071511): superoxide dismutase [Mn], mitochondrial [K04564; EC 1.15.1.1]
  119072196: superoxide dismutase [Cu-Zn]-like isoform X1 [K04565; EC 1.15.1.1]
  Sod1 (119072464): superoxide dismutase [Cu-Zn] [K04565; EC 1.15.1.1]
  Sod3 (119073640): superoxide dismutase [Cu-Zn] [K04565; EC 1.15.1.1]
  Sodq (119077748): superoxide dismutase [Cu-Zn] [K04565; EC 1.15.1.1]
  119079682: superoxide dismutase [Cu-Zn], chloroplastic-like [K04565; EC 1.15.1.1]
  119083988: superoxide dismutase [Cu-Zn], chloroplastic-like isoform X1 [K04565; EC 1.15.1.1]
  S6k (119081605): ribosomal protein S6 kinase beta-1 isoform X1 [K04688; EC 2.7.11.1]
  HDAC1 (119083677): histone deacetylase HDAC1 [K06067; EC 3.5.1.98]
  AMPKalpha (119072271): 5'-AMP-activated protein kinase catalytic subunit alpha-2 [K07198; EC 2.7.11.31]
  alc (119075302): 5'-AMP-activated protein kinase, regulatory beta subunit [K07199]
  mTor (119082741): serine/threonine-protein kinase Tor [K07203; EC 2.7.11.1]
  raptor (119081002): regulatory-associated protein of mTOR [K07204]
  Ras85D (119077923): ras-like protein 1 [K07827]
  119085786: ras-like protein 1 [K07827]
  119068191: protein fork head [K08035]
  rut (119081617): Ca(2+)/calmodulin-responsive adenylate cyclase isoform X1 [K08041; EC 4.6.1.1]
  Ac76E (119078357): adenylate cyclase type 2 isoform X1 [K08042; EC 4.6.1.1]
  Ac3 (119075649): adenylate cyclase type 3 isoform X1 [K08043; EC 4.6.1.1]
  Ac78C (119084184): adenylyl cyclase 78C isoform X1 [K08048; EC 4.6.1.1]
  Ac13E (119070332): adenylate cyclase type 9 isoform X1 [K08049; EC 4.6.1.1]
  Atg5 (119076132): autophagy protein 5 isoform X1 [K08339]
  foxo (119085087): forkhead box protein O3 [K09408]
  119066796: heat shock protein 23-like [K09542]
  l(2)efl (119067694): protein lethal(2)essential for life [K09542]
  119085052: NAD-dependent protein deacetylase sirtuin-1-like [K11411; EC 2.3.1.286]
  chico (119082059): insulin receptor substrate 1 [K16172]
  Thor (119070858): eukaryotic translation initiation factor 4E binding protein 2 [K18644]
  Ilp7 (119068115): insulin-like peptide 7 [K19805]
